L-lysine degradation via saccharopine pathway in Saccharomycodes ludwigii

Class: Amino-acid degradation. Proteins placed by automatic annotation (unreviewed entries).

Other members. Genes: SCODWIG_00243 (A0A376B1G7)
